Amino acid metabolism > biosynthesis > glutamate family > glutamate-derived amino acids > ornithine > N2-acetylornithine:glutamate acetyltransferase
Asparagus officinalis, MapMan bin assignment (PLAZA 5.0)

Identifier: 4.1.1.1.1.5
Parent bin: Amino acid metabolism > biosynthesis > glutamate family > glutamate-derived amino acids > ornithine

Genes assigned to this bin (2):
- evm.TU.AsparagusV1_07.262.V1.1
- evm.TU.AsparagusV1_07.263.V1.1
